Glyoxylate cycle in Chitinibacter bivalviorum

Class: Carbohydrate metabolism. Proteins placed by automatic annotation (unreviewed entries).

Sub-pathway: (S)-malate from isocitrate
Step 2 of 2: malate synthase (EC 2.3.3.9). Genes: HQ393_00960 (A0A7H9BET0)
  glyoxylate + acetyl-CoA + H2O = (S)-malate + CoA + H(+) [RHEA:18181]
